Tyrosine, Tryptophan, and Phenylalanine Metabolism in Bacillus trypoxylicola KCTC 13244
Subsystem of EMBL GEMs Bacillus trypoxylicola KCTC 13244, a genome-scale metabolic model of Bacillus trypoxylicola KCTC 13244. It holds 18 reactions and 20 genes.
The model file names no subsystems; reactions are grouped by the subsystem or pathway that their identifiers have in BiGG, VMH, KEGG or MetaCyc, so a group may be only a fragment of its pathway.

reaction | equation | compartment | EC | gene rule | PMID
3-deoxy-D-arabino-heptulosonate 7-phosphate synthetase | D-Erythrose 4-phosphate + H2O + Phosphoenolpyruvate -> 2-Dehydro-3-deoxy-D-arabino-heptonate 7-phosphate + Phosphate | cytosol | 2.5.1.54 | WP_061950139.1 | -
3-dehydroquinate synthase | 2-Dehydro-3-deoxy-D-arabino-heptonate 7-phosphate -> 3-Dehydroquinate + Phosphate | cytosol | 4.2.3.4 | WP_061948102.1 | -
3-dehydroquinate dehydratase, irreversible | 3-Dehydroquinate -> 3-Dehydroshikimate + H2O | cytosol | 4.2.1.10 | WP_045479751.1 | -
Shikimate dehydrogenase | 3-Dehydroshikimate + H+ + NADPH <-> NADP+ + Shikimate | cytosol | 1.1.1.282 | WP_061948345.1 | -
Shikimate kinase | ATP + Shikimate -> ADP + H+ + Shikimate 5-phosphate | cytosol | 2.7.1.71 | WP_061948768.1 | -
3-phosphoshikimate 1-carboxyvinyltransferase | Phosphoenolpyruvate + Shikimate 5-phosphate <-> 5-O-(1-Carboxyvinyl)-3-phosphoshikimate + Phosphate | cytosol | 2.5.1.19 | WP_061948109.1 | -
Chorismate synthase | 5-O-(1-Carboxyvinyl)-3-phosphoshikimate -> Chorismate + Phosphate | cytosol | 4.2.3.5 | WP_061948101.1 | -
Anthranilate synthase | Chorismate + L-Glutamine -> Anthranilate + L-Glutamate + H+ + Pyruvate | cytosol | 4.1.3.27 | WP_045487617.1 and WP_061948139.1 | -
Anthranilate phosphoribosyltransferase | Anthranilate + 5-Phospho-alpha-D-ribose 1-diphosphate -> Diphosphate + N-(5-Phospho-D-ribosyl)anthranilate | cytosol | 2.4.2.18 | WP_061948103.1 | -
Phosphoribosylanthranilate isomerase (irreversible) | N-(5-Phospho-D-ribosyl)anthranilate -> 1-(2-Carboxyphenylamino)-1-deoxy-D-ribulose 5-phosphate | cytosol | 5.3.1.24 | WP_061948105.1 | -
Indole-3-glycerol-phosphate synthase | 1-(2-Carboxyphenylamino)-1-deoxy-D-ribulose 5-phosphate + H+ -> C'-(3-Indolyl)-glycerol 3-phosphate + CO2 + H2O | cytosol | 4.1.1.48 | WP_061948104.1 | -
Tryptophan synthase (indoleglycerol phosphate) | C'-(3-Indolyl)-glycerol 3-phosphate + L-Serine -> Glyceraldehyde 3-phosphate + H2O + L-Tryptophan | cytosol | 4.2.1.20 | WP_061948106.1 and WP_082795275.1 | -
Phenylalanine transaminase | 2-Oxoglutarate + L-Phenylalanine <-> L-Glutamate + Phenylpyruvate | cytosol | 2.6.1.9 | WP_061947811.1 or WP_061948107.1 | -
Tyrosine transaminase | 2-Oxoglutarate + L-Tyrosine <-> 3-(4-Hydroxyphenyl)pyruvate + L-Glutamate | cytosol | 2.6.1.1, 2.6.1.5, 2.6.1.57 | WP_061947811.1 or WP_061948107.1 | -
Chorismate mutase | Chorismate -> Prephenate | cytosol | 5.4.99.5 | WP_045484090.1 or WP_061948224.1 or WP_061950139.1 | -
Prephenate dehydrogenase | NAD+ + Prephenate -> 3-(4-Hydroxyphenyl)pyruvate + CO2 + NADH | cytosol | 1.3.1.12 | WP_061948108.1 | -
Prephenate dehydratase | H+ + Prephenate -> CO2 + H2O + Phenylpyruvate | cytosol | 4.2.1.91 | WP_082795410.1 | -
Tryptophan synthase (indole) | Indole + L-Serine -> H2O + L-Tryptophan | cytosol | 4.2.1.20 | WP_061948106.1 | -